A KEGG organism pathway
Organism: Brettanomyces bruxellensis (Eukaryotes > Fungi > Ascomycetes > Pichiomycetes)
The steps and any description are KEGG's general ones. This genome's genes are matched to them by orthology.

Genes
* BRETT_002087: uncharacterized protein [K10884]
* BRETT_004025: uncharacterized protein [K10885]
* BRETT_003042: uncharacterized protein [K10887; EC 3.1.-.-]
* BRETT_003279: uncharacterized protein [K03512; EC 2.7.7.7, 4.2.99.-]
* BRETT_003066: uncharacterized protein [K10777; EC 6.5.1.1]
* BRETT_001784: uncharacterized protein [K10866; EC 3.6.-.-]
* BRETT_004183: uncharacterized protein [K10865]
* FEN1 (BRETT_002545): Elongation of fatty acids protein 2 [K04799; EC 3.1.-.-]

This pathway is Non-homologous end-joining - Brettanomyces bruxellensis.
KEGG pathway bbrx03450
Class: Genetic Information Processing > Replication and repair
